# Protein modification > targeting peptide maturation > endomembrane system > site-1 protease (S1P)

Organism: Secale cereale
Source: MapMan bin assignment (PLAZA 5.0)

Genes assigned to this bin (1):
- GWHGASIY021599

Identifier: 18.11.1.2
Parent bin: Protein modification > targeting peptide maturation > endomembrane system
